Purine nucleoside salvage in Salinimicrobium sediminis

Class: Purine metabolism. Proteins placed by automatic annotation (unreviewed entries).

Other members. Genes: SAMN06296241_1495 (A0A285X594)
